MapMan bin: Cellular respiration > oxidative phosphorylation
Species: Cenchrus purpureus
Database: MapMan bin assignment (PLAZA 5.0)
Identifier: 2.4
Parent bin: Cellular respiration
Child terms with annotated genes: Cellular respiration > oxidative phosphorylation > NADH dehydrogenase complex (81); Cellular respiration > oxidative phosphorylation > alternative NAD(P)H dehydrogenase activities (34); Cellular respiration > oxidative phosphorylation > cytochrome c reductase complex (42); Cellular respiration > oxidative phosphorylation > cytochrome c (14); Cellular respiration > oxidative phosphorylation > cytochrome c oxidase complex (57); Cellular respiration > oxidative phosphorylation > ATP synthase complex (36)

Cellular respiration > oxidative phosphorylation > NADH dehydrogenase complex (81):
GWHGAORA002115, GWHGAORA002218, GWHGAORA003345, GWHGAORA003516, GWHGAORA003683, GWHGAORA003726, GWHGAORA003744, GWHGAORA006086, GWHGAORA006101, GWHGAORA006123, GWHGAORA006455, GWHGAORA007038, GWHGAORA007065, GWHGAORA007246, GWHGAORA008758, GWHGAORA011936, GWHGAORA012334, GWHGAORA013022, GWHGAORA013045, GWHGAORA018514, GWHGAORA018531, GWHGAORA019201, GWHGAORA019237, GWHGAORA019382, GWHGAORA019607,
GWHGAORA019794, GWHGAORA019805, GWHGAORA023301, GWHGAORA023780, GWHGAORA023784, GWHGAORA026093, GWHGAORA026536, GWHGAORA026580, GWHGAORA027211, GWHGAORA027322, GWHGAORA028260, GWHGAORA028444, GWHGAORA028507, GWHGAORA028781, GWHGAORA028846, GWHGAORA031495, GWHGAORA031584, GWHGAORA031815, GWHGAORA032734, GWHGAORA032975, GWHGAORA035921, GWHGAORA036883, GWHGAORA037284, GWHGAORA038306, GWHGAORA038361,
GWHGAORA038486, GWHGAORA038705, GWHGAORA042020, GWHGAORA042024, GWHGAORA044638, GWHGAORA044902, GWHGAORA047533, GWHGAORA048081, GWHGAORA049384, GWHGAORA049753, GWHGAORA049784, GWHGAORA050755, GWHGAORA050770, GWHGAORA051213, GWHGAORA051235, GWHGAORA051398, GWHGAORA052099, GWHGAORA052648, GWHGAORA052674, GWHGAORA052879, GWHGAORA052883, GWHGAORA054278, GWHGAORA054331, GWHGAORA055638, GWHGAORA057712,
GWHGAORA057788, GWHGAORA057877, GWHGAORA059207, GWHGAORA059210, GWHGAORA060114, GWHGAORA064562

Cellular respiration > oxidative phosphorylation > alternative NAD(P)H dehydrogenase activities (34):
- GWHGAORA060360
- GWHGAORA062963
- GWHGAORA053114
- GWHGAORA045054
- GWHGAORA043181
- GWHGAORA045046
- GWHGAORA021570
- GWHGAORA043201
- GWHGAORA029916
- GWHGAORA021571
- GWHGAORA049151
- GWHGAORA006631
- GWHGAORA064042
- GWHGAORA045334
- GWHGAORA031098
- GWHGAORA004630
- GWHGAORA016845
- GWHGAORA046268
- GWHGAORA017589
- GWHGAORA029063
- GWHGAORA021572
- GWHGAORA057405
- GWHGAORA007212
- GWHGAORA035749
- GWHGAORA062940
- GWHGAORA024920
- GWHGAORA049508
- GWHGAORA062961
- GWHGAORA000427
- GWHGAORA062939
- GWHGAORA062962
- GWHGAORA031375
- GWHGAORA016820
- GWHGAORA013211

Cellular respiration > oxidative phosphorylation > cytochrome c reductase complex (42):
GWHGAORA020142 GWHGAORA023205 GWHGAORA009276 GWHGAORA029950 GWHGAORA061507 GWHGAORA023928 GWHGAORA059361 GWHGAORA055037 GWHGAORA031656 GWHGAORA001476 GWHGAORA039686 GWHGAORA042944 GWHGAORA017167 GWHGAORA037294 GWHGAORA046122 GWHGAORA005370 GWHGAORA038610 GWHGAORA026705 GWHGAORA053406 GWHGAORA038591 GWHGAORA047036 GWHGAORA065082 GWHGAORA047054 GWHGAORA003631 GWHGAORA033942
GWHGAORA044742 GWHGAORA041001 GWHGAORA009270 GWHGAORA059257 GWHGAORA055680 GWHGAORA050477 GWHGAORA046367 GWHGAORA064833 GWHGAORA023828 GWHGAORA029990 GWHGAORA040104 GWHGAORA012340 GWHGAORA030285 GWHGAORA011340 GWHGAORA044576 GWHGAORA003644 GWHGAORA042823

Cellular respiration > oxidative phosphorylation > cytochrome c (14):
GWHGAORA063215, GWHGAORA045690, GWHGAORA063757, GWHGAORA021150, GWHGAORA003020, GWHGAORA003031, GWHGAORA016181, GWHGAORA037988, GWHGAORA030686, GWHGAORA052934, GWHGAORA063230, GWHGAORA012317, GWHGAORA020819, GWHGAORA021283

Cellular respiration > oxidative phosphorylation > cytochrome c oxidase complex (57):
GWHGAORA019795, GWHGAORA053687, GWHGAORA042209, GWHGAORA062201, GWHGAORA054166, GWHGAORA058395, GWHGAORA032805, GWHGAORA028103, GWHGAORA047653, GWHGAORA027758, GWHGAORA008118, GWHGAORA043924, GWHGAORA024405, GWHGAORA038798, GWHGAORA049596, GWHGAORA017434, GWHGAORA054146, GWHGAORA027184, GWHGAORA051191, GWHGAORA039015, GWHGAORA026239, GWHGAORA024383, GWHGAORA003853, GWHGAORA008276, GWHGAORA036830,
GWHGAORA019436, GWHGAORA011831, GWHGAORA051151, GWHGAORA032446, GWHGAORA054483, GWHGAORA025996, GWHGAORA065245, GWHGAORA055605, GWHGAORA041165, GWHGAORA014148, GWHGAORA025967, GWHGAORA059781, GWHGAORA026628, GWHGAORA025599, GWHGAORA054454, GWHGAORA050780, GWHGAORA004053, GWHGAORA036831, GWHGAORA056175, GWHGAORA015429, GWHGAORA022390, GWHGAORA033782, GWHGAORA053053, GWHGAORA063800, GWHGAORA036829,
GWHGAORA035076, GWHGAORA054955, GWHGAORA022397, GWHGAORA061101, GWHGAORA050700, GWHGAORA008102, GWHGAORA019400

Cellular respiration > oxidative phosphorylation > ATP synthase complex (36):
- GWHGAORA001847
- GWHGAORA003684
- GWHGAORA004276
- GWHGAORA006094
- GWHGAORA006117
- GWHGAORA007027
- GWHGAORA008007
- GWHGAORA008848
- GWHGAORA012482
- GWHGAORA016306
- GWHGAORA019603
- GWHGAORA023615
- GWHGAORA024989
- GWHGAORA026720
- GWHGAORA032045
- GWHGAORA032467
- GWHGAORA032514
- GWHGAORA036700
- GWHGAORA038760
- GWHGAORA040627
- GWHGAORA043846
- GWHGAORA043898
- GWHGAORA044377
- GWHGAORA044637
- GWHGAORA047439
- GWHGAORA048733
- GWHGAORA048830
- GWHGAORA049759
- GWHGAORA052605
- GWHGAORA055055
- GWHGAORA058770
- GWHGAORA059193
- GWHGAORA060411
- GWHGAORA060434
- GWHGAORA064711
- GWHGAORA065246
